A KEGG organism pathway
Organism: Rhodophyticola sp. CCM32 (Prokaryotes > Bacteria > Alphaproteobacteria > Rhodophyticola)
Projected from a reference pathway through KEGG orthologs, so not all of it need apply to this organism.

## Reactions
- Cyclohexane-1-carboxylate => trans-4-Hydroxycyclohexanecarboxylate. Cyclohexane-1-carboxylate + 2 Reduced ferredoxin + Oxygen + 2 H+ <=> trans-4-Hydroxycyclohexanecarboxylate + 2 Oxidized ferredoxin + H2O (R13327, EC 1.14.15.40). Catalysed by 3-phenylpropionate/trans-cinnamate dioxygenase ferredoxin reductase component: E2K80_05870, E2K80_16575; ferredoxin, 2Fe-2S: E2K80_10445, E2K80_11410, E2K80_12510.
- Catechol => 2-Hydroxymuconate semialdehyde. Catechol + Oxygen <=> 2-Hydroxymuconate semialdehyde (R00816, EC 1.13.11.2). Catalysed by catechol 2,3-dioxygenase: E2K80_01825.
- 3-Oxoadipate => Succinyl-CoA. 3-Oxoadipate + Acetyl-CoA <=> Acetoacetate + Succinyl-CoA (R13360, EC 2.3.1.318). Catalysed by 3-oxoadipate:acetyl-CoA acetyltransferase: E2K80_00270.
- 3,4-Dihydroxybenzoate => 3-Carboxy-cis,cis-muconate. 3,4-Dihydroxybenzoate + Oxygen <=> 3-Carboxy-cis,cis-muconate (R01631, EC 1.13.11.3). Catalysed by protocatechuate 3,4-dioxygenase, alpha subunit: pcaG (E2K80_00615); protocatechuate 3,4-dioxygenase, beta subunit: pcaH (E2K80_00620).
- 3-Carboxy-cis,cis-muconate => 2-Carboxy-2,5-dihydro-5-oxofuran-2-acetate. 2-Carboxy-2,5-dihydro-5-oxofuran-2-acetate <=> 3-Carboxy-cis,cis-muconate (R03307, EC 5.5.1.2). Catalysed by 3-carboxy-cis,cis-muconate cycloisomerase: E2K80_03205.
- 2-Carboxy-2,5-dihydro-5-oxofuran-2-acetate <=> 2-Oxo-2,3-dihydrofuran-5-acetate. 2-Carboxy-2,5-dihydro-5-oxofuran-2-acetate <=> 2-Oxo-2,3-dihydrofuran-5-acetate + CO2 (R03470, EC 4.1.1.44). Catalysed by 4-carboxymuconolactone decarboxylase: pcaC (E2K80_00765), E2K80_02730, E2K80_04920, E2K80_09435.
- Parapyruvate => Pyruvate. Parapyruvate <=> 2 Pyruvate (R00008, EC 4.1.3.17). Catalysed by 4-hydroxy-4-methyl-2-oxoglutarate aldolase: E2K80_00170.
- 4-Hydroxybenzoate <=> 3,4-Dihydroxybenzoate. 4-Hydroxybenzoate + Oxygen + NADPH + H+ <=> 3,4-Dihydroxybenzoate + NADP+ + H2O (R01298, EC 1.14.13.2). Catalysed by p-hydroxybenzoate 3-monooxygenase: pobA (E2K80_00625).
- 4-Hydroxybenzoyl-CoA => 4-Hydroxybenzoate. 4-Hydroxybenzoyl-CoA + H2O <=> 4-Hydroxybenzoate + CoA (R01301, EC 3.1.2.23). Catalysed by 4-hydroxybenzoyl-CoA thioesterase: E2K80_00545.
- Pimeloyl-CoA => 6-Carboxyhex-2-enoyl-CoA. Pimeloyl-CoA + NAD+ <=> 6-Carboxyhex-2-enoyl-CoA + NADH + H+ (R05311, EC 1.3.1.62). Catalysed by pimeloyl-CoA dehydrogenase large subunit: E2K80_00250.
- 3-Hydroxypimeloyl-CoA => 3-Oxopimeloyl-CoA. 3-Hydroxypimeloyl-CoA + NAD+ <=> 3-Oxopimeloyl-CoA + NADH + H+ (R05305, EC 1.1.1.35). Catalysed by 3-hydroxyacyl-CoA dehydrogenase / enoyl-CoA hydratase / 3-hydroxybutyryl-CoA epimerase: E2K80_12890; 3-hydroxyacyl-CoA dehydrogenase: E2K80_04190.
- Glutaryl-CoA => Crotonoyl-CoA. Glutaryl-CoA + Electron-transferring flavoprotein <=> Crotonoyl-CoA + Reduced electron-transferring flavoprotein + CO2 (R02488, EC 1.3.8.6). Catalysed by glutaryl-CoA dehydrogenase: E2K80_00225, E2K80_07045.
- Crotonoyl-CoA => (S)-3-Hydroxybutanoyl-CoA. (S)-3-Hydroxybutanoyl-CoA <=> Crotonoyl-CoA + H2O (R03026, EC 4.2.1.17). Catalysed by 3-hydroxyacyl-CoA dehydrogenase / enoyl-CoA hydratase / 3-hydroxybutyryl-CoA epimerase: E2K80_12890.
- (S)-3-Hydroxybutanoyl-CoA => Acetoacetyl-CoA. (S)-3-Hydroxybutanoyl-CoA + NADP+ <=> Acetoacetyl-CoA + NADPH + H+ (R01976, EC 1.1.1.157). Catalysed by 3-hydroxybutyryl-CoA dehydrogenase: E2K80_11870, E2K80_17480.
- Acetoacetyl-CoA => Acetyl-CoA. 2 Acetyl-CoA <=> CoA + Acetoacetyl-CoA (R00238, EC 2.3.1.9). Catalysed by acetyl-CoA C-acetyltransferase: E2K80_03545, E2K80_12880, E2K80_14910, E2K80_15450, E2K80_16730.
- 4-Carboxy-4-hydroxy-2-oxoadipate <=> Oxaloacetate + Pyruvate (R00350, EC 4.1.3.17). Catalysed by 4-hydroxy-4-methyl-2-oxoglutarate aldolase: E2K80_00170.
- 3-Sulfocatechol => 2-Hydroxymuconate. 3-Sulfocatechol + Oxygen + H2O <=> 2-Hydroxymuconate + Sulfite (R07795, EC 1.13.11.2). Catalysed by catechol 2,3-dioxygenase: E2K80_01825.

## Compounds on the reference map, across all species
Pyruvate; Acetyl-CoA; Oxaloacetate; Acetaldehyde; Catechol; Succinyl-CoA; Phenol; 4-Hydroxybenzoate; Benzoate; 2,3-Dihydroxybenzoate; 3,4-Dihydroxybenzoate; Acetoacetyl-CoA; Benzoyl-CoA; Glutaryl-CoA; Hydroquinone; 3-Hydroxybenzoate; 2-Hydroxy-2,4-pentadienoate; 2,5-Dihydroxybenzoate; 2-Hydroxymuconate semialdehyde; 3-Oxoadipate; Crotonoyl-CoA; Pimeloyl-CoA; (S)-3-Hydroxybutanoyl-CoA; 3-Carboxy-cis,cis-muconate; 2-Carboxy-2,5-dihydro-5-oxofuran-2-acetate; Benzene; Resorcinol; 2-Maleylacetate; 3-Oxoadipyl-CoA; Glutaconyl-1-CoA; cis,cis-Muconate; 2-Hydroxymuconate; 4-Methoxybenzoate; Benzene-1,2,4-triol; 4-Hydroxybenzoyl-CoA; gamma-Oxalocrotonate; 2-Oxo-2,3-dihydrofuran-5-acetate; 4-Hydroxy-2-oxopentanoate; 2-Pyrone-4,6-dicarboxylate; 3-Hydroxy-cis,cis-muconate; 4-Oxocyclohexanecarboxylate; cis-1,2-Dihydrobenzene-1,2-diol; 4-Carboxy-4-hydroxy-2-oxoadipate; (1E,3E)-4-Hydroxybuta-1,3-diene-1,2,4-tricarboxylate; trans-4-Hydroxycyclohexanecarboxylate; (1E)-4-Oxobut-1-ene-1,2,4-tricarboxylate; 3-Carboxy-2-hydroxymuconate semialdehyde; 4-Carboxy-2-hydroxymuconate semialdehyde; 3-Carboxy-2,5-dihydro-5-oxofuran-2-acetate; 2-Hydroxy-2-hydropyrone-4,6-dicarboxylate; Parapyruvate; 4-Methylene-2-oxoglutarate; (1R,6S)-1,6-Dihydroxycyclohexa-2,4-diene-1-carboxylate; Cyclohexa-1,5-diene-1-carbonyl-CoA; 2-Aminobenzenesulfonate; 3-Sulfocatechol; 3-Hydroxypimeloyl-CoA; 3-Oxopimeloyl-CoA; 6-Carboxyhex-2-enoyl-CoA; 6-Hydroxycyclohex-1-ene-1-carbonyl-CoA; Cyclohexa-2,5-diene-1-carbonyl-CoA; Cyclohexa-1,4-diene-1-carbonyl-CoA; Cyclohex-1-ene-1-carbonyl-CoA; 2-Hydroxycyclohexane-1-carbonyl-CoA; 2-Oxocyclohexane-1-carbonyl-CoA; 6-Oxocyclohex-1-ene-1-carbonyl-CoA; Cyclohexane-1-carboxylate; Cyclohexane-1-carbonyl-CoA; 5-Carboxy-2-pentenoyl-CoA; (S)-5-Oxo-2,5-dihydrofuran-2-acetate; 3,4-Didehydroadipyl-CoA; 3,4-Didehydroadipyl-CoA semialdehyde; 2,3-Epoxy-2,3-dihydrobenzoyl-CoA; 2,6-Dihydroxybenzoate; cis-4-Hydroxycyclohexane-1-carboxylate; 4-Oxocyclohex-2-ene-1-carboxylate; 4-Oxocyclohex-2,5-dienecarboxylate

This pathway is Benzoate degradation - Rhodophyticola sp. CCM32.
KEGG pathway boo00362
Class: Metabolism > Xenobiotics biodegradation and metabolism

## Related pathways
- Glycolysis / Gluconeogenesis; Citrate cycle (TCA cycle); Tyrosine metabolism; Phenylalanine metabolism; Chlorocyclohexane and chlorobenzene degradation; Aminobenzoate degradation; Folate biosynthesis
